A KEGG organism pathway
Organism: Condylostylus longicornis (Eukaryotes > Animals > Insects > Diptera)
Derived from the reference map by orthology, which does not show that the pathway is active here.

## Reactions
- 3-Methyl-2-oxobutanoic acid => L-Valine. L-Valine + 2-Oxoglutarate <=> 3-Methyl-2-oxobutanoic acid + L-Glutamate (R01214, EC 2.6.1.42). Catalysed by branched-chain amino acid aminotransferase: Bcat (129618708).
- (S)-3-Methyl-2-oxopentanoic acid => L-Isoleucine. L-Isoleucine + 2-Oxoglutarate <=> (S)-3-Methyl-2-oxopentanoic acid + L-Glutamate (R02199, EC 2.6.1.42). Catalysed by branched-chain amino acid aminotransferase: Bcat.
- L-Threonine => 2-Oxobutanoate. L-Threonine <=> 2-Oxobutanoate + Ammonia (R00996, EC 4.3.1.19). Catalysed by threonine dehydratase: 129611760.
- D-erythro-3-Methylmalate => 2-Oxobutanoate. 2-Oxobutanoate + CO2 + NADH + H+ <=> D-erythro-3-Methylmalate + NAD+ (R00994, EC 1.1.1.85). Catalysed by 3-isopropylmalate dehydrogenase: 129617604.
- (2R,3S)-3-Isopropylmalate <=> (2S)-2-Isopropyl-3-oxosuccinate. (2R,3S)-3-Isopropylmalate + NAD+ <=> (2S)-2-Isopropyl-3-oxosuccinate + NADH + H+ (R04426, EC 1.1.1.85). Catalysed by 3-isopropylmalate dehydrogenase: 129617604.
- L-Leucine <=> 4-Methyl-2-oxopentanoate. L-Leucine + 2-Oxoglutarate <=> 4-Methyl-2-oxopentanoate + L-Glutamate (R01090, EC 2.6.1.42). Catalysed by branched-chain amino acid aminotransferase: Bcat.

Name of this pathway: Valine, leucine and isoleucine biosynthesis - Condylostylus longicornis
KEGG pathway clon00290
Class: Metabolism > Amino acid metabolism
